Organism: Tarenaya hassleriana
Source: MapMan bin assignment (PLAZA 5.0)

Subgroup 1 (3):
THA.LOC104807660, THA.LOC104799745, THA.LOC104804183

Subgroup 2 (3):
THA.LOC104814212, THA.LOC104819058, THA.LOC104826668

Nucleotide exchange factor (3):
THA.LOC104811631, THA.LOC104817681, THA.LOC104798885

MapMan bin: Protein homeostasis > protein quality control > mitochondrial Hsp70 chaperone system
Identifier: 19.1.3
Parent bin: Protein homeostasis > protein quality control
Child terms with annotated genes: Protein homeostasis > protein quality control > mitochondrial Hsp70 chaperone system > chaperone (mtHsc70) (3); Protein homeostasis > protein quality control > mitochondrial Hsp70 chaperone system > co-chaperone (Hsp40) (3); Protein homeostasis > protein quality control > mitochondrial Hsp70 chaperone system > nucleotide exchange factor (MGE) (3)
